# Coenzyme metabolism > tetrapyrrol biosynthesis > protoporphyrin IX formation > protoporphyrinogen IX oxidase

Organism: Marchantia polymorpha
Source: MapMan bin assignment (PLAZA 5.0)

Genes assigned to this bin (1):
- Mapoly0001s0469

Identifier: 7.12.4.3
Parent bin: Coenzyme metabolism > tetrapyrrol biosynthesis > protoporphyrin IX formation
